Organism: Trochodendron aralioides
Source: MapMan bin assignment (PLAZA 5.0)

Genes assigned to this bin (2):
- TAR369G0493
- TAR623G0386

MapMan bin: RNA processing > RNA surveillance > mRNA deadenylation-dependent decay > mRNA decapping complex > regulatory component DCP1
Identifier: 16.4.2.2.1
Parent bin: RNA processing > RNA surveillance > mRNA deadenylation-dependent decay > mRNA decapping complex
